Protein lipoylation via endogenous pathway in Rhodanobacter thiooxydans

Class: Protein modification. Proteins placed by automatic annotation (unreviewed entries).

Sub-pathway: protein N(6)-(lipoyl)lysine from octanoyl-[acyl-carrier-protein]
Step 1 of 2: lipoyl(octanoyl) transferase (EC 2.3.1.181). Genes: lipB (RHOFW104T7_11710, A0A154QIZ4)
  octanoyl-[ACP] + L-lysyl-[protein] = N(6)-octanoyl-L-lysyl-[protein] + holo-[ACP] + H(+) [RHEA:17665]
Step 2 of 2: lipoyl synthase (EC 2.8.1.8). Genes: lipA (RHOFW104T7_16270, A0A154QH43), lipA (RHOFW104T7_11715, A0A154QHS3)
  [[Fe-S] cluster scaffold protein carrying a second [4Fe-4S](2+) cluster] + N(6)-octanoyl-L-lysyl-[protein] + 2 oxidized [2Fe-2S]-[ferredoxin] + 2 S-adenosyl-L-methionine + 4 H(+) = [[Fe-S] cluster scaffold protein] + N(6)-[(R)-dihydrolipoyl]-L-lysyl-[protein] + 4 Fe(3+) + 2 hydrogen sulfide + 2 5'-deoxyadenosine + 2 L-methionine + 2 reduced [2Fe-2S]-[ferredoxin] [RHEA:16585]
